Organism: Chenopodium quinoa
Source: MapMan bin assignment (MapMan store resource 546)

Genes assigned to this bin (2):
- aur62007191-ra
- aur62018812-ra

MapMan bin: RNA processing > RNA homeostasis > non-canonical RNA decapping and decay > decapping nuclease (DXO1)
Identifier: 16.4.4.1
Parent bin: RNA processing > RNA homeostasis > non-canonical RNA decapping and decay
